Sucrose biosynthesis

Organism: Brassica juncea
Source: Plant Reactome R-BJU-1119465; GO: sucrose biosynthetic process (GO:0005986)

Inferred computationally, by protein orthology, from the curated rice pathway; names of forms and residue numbers follow that pathway's proteins.

Parent pathway: Carbohydrate metabolism

Steps, following the curated links (steps without a link are placed after those that make their inputs):

(1) Sucrose-phosphate synthase
Inputs: UDP-Glc + Fru(6)P
Outputs: UDP + sucrose-6-phosphate
Location: cytosol
Enzyme or catalyst: sucrose-phosphate synthase, sucrose-phosphate synthase activity (EC 2.4.1.14)
Where:
  UDP-Glc = UDP-alpha-D-glucose(2-)
  Fru(6)P = beta-D-fructofuranose 6-phosphate(2-)
  sucrose-6-phosphate = sucrose 6(F)-phosphate
  sucrose-phosphate synthase = any of Homologues of sucrose-phosphate synthase (LOC_OS08G20660.1), BjuB08g52150S, Homologues of sucrose-phosphate synthase (LOC_OS01G69030.1)
  Homologues of sucrose-phosphate synthase (LOC_OS08G20660.1) = any of BjuA06g11420S, BjuA03g53520S, BjuB05g27250S, BjuB08g57090S, BjuB02g66460S, BjuA02g35160S, BjuB02g34970S, BjuA10g17060S
  Homologues of sucrose-phosphate synthase (LOC_OS01G69030.1) = any of BjuA10g02940S, BjuB06g18420S
Followed by: step 2

(2) Sucrose-phosphatase
Inputs: H2O + sucrose-6-phosphate
Outputs: Pi + Suc
Location: cytosol
Enzyme or catalyst: sucrose-phosphatase, sucrose-phosphate phosphatase activity (EC 3.1.3.24)
Where:
  Suc = sucrose
  sucrose-phosphatase = any of Homologues of sucrose-phosphatase (LOC_OS01G27880.1), BjuB03g05460S
  Homologues of sucrose-phosphatase (LOC_OS01G27880.1) = any of BjuB06g02470S, BjuA08g02640S, BjuB06g29870S, BjuA09g19150S, BjuA04g04680S, BjuA04g06060S, BjuA05g16690S, BjuB01g43450S, BjuA04g22750S, BjuB08g06320S

(3) Phosphoglucomutase
Inputs: G6P
Outputs: G1P
Location: cytosol
Enzyme or catalyst: phosphoglucomutase, phosphoglucomutase activity (EC 5.4.2.2)
Where:
  G6P = alpha-D-glucose 6-phosphate(2-)
  G1P = alpha-D-glucose 1-phosphate(2-)
  phosphoglucomutase = any of Homologues of phosphoglucomutase
  Homologues of phosphoglucomutase = any of BjuB03g42870S, BjuA09g23810S, BjuA08g23350S
Leads on, in another pathway, to: alpha-D-glucose 6-phosphate <=> fructose-6-phosphate [cytosol] (in Cytosolic glycolysis); ADP-glucose pyrophosphorylase (AGPase) (in Starch biosynthesis); Glucose-1-phosphate adenylyltransferase (amyloplast) (in Starch biosynthesis)

(4) Sucrose synthase
Inputs: Fru + UDP-Glc
Outputs: Suc + UDP
Location: cytosol
Enzyme or catalyst: sucrose synthase, sucrose synthase activity (EC 2.4.1.13)
Where:
  Fru = D-fructose
  sucrose synthase = any of Homologues of sucrose synthase (LOC_OS07G42490.1), Homologues of sucrose synthase (LOC_OS04G24430.1)
  Homologues of sucrose synthase (LOC_OS07G42490.1) = any of BjuA10g16630S, BjuB02g34580S, BjuA03g49210S, BjuB08g52750S
  Homologues of sucrose synthase (LOC_OS04G24430.1) = any of BjuB06g06940S, BjuB03g16140S, BjuA07g25250S, BjuA05g13370S
Follows, from another pathway: UDP-glucose 4-epimerase (in Galactose degradation II)

Genes (35): BjuA02g35160S, BjuA03g49210S, BjuA03g53520S, BjuA04g04680S, BjuA04g06060S, BjuA04g22750S, BjuA05g13370S, BjuA05g16690S, BjuA06g11420S, BjuA07g25250S, BjuA08g02640S, BjuA08g23350S, BjuA09g19150S, BjuA09g23810S, BjuA10g02940S, BjuA10g08280S, BjuA10g16630S, BjuA10g17060S, BjuB01g43450S, BjuB02g24590S, BjuB02g34580S, BjuB02g34970S, BjuB02g66460S, BjuB03g05460S, BjuB03g16140S, BjuB03g42870S, BjuB05g27250S, BjuB06g02470S, BjuB06g06940S, BjuB06g18420S, BjuB06g29870S, BjuB08g06320S, BjuB08g52150S, BjuB08g52750S, BjuB08g57090S